EMBL GEMs Lactobacillus mixtipabuli IWT30: Transport
Organism: Lactobacillus mixtipabuli IWT30
86 reactions and 81 genes.
The model file names no subsystems; reactions are grouped by the subsystem or pathway that their identifiers have in BiGG, VMH, KEGG or MetaCyc, so a group may be only a fragment of its pathway.

reaction | equation | compartment | EC | gene rule | PMID
2HXMPt6: 2  hydroxymethyl phenol transport inout via proton symport | H+ [extracellular space] + 2 Hydroxymethyl phenol [extracellular space] ⇌ H+ [cytosol] + 2 Hydroxymethyl phenol [cytosol] | several | - | - | -
2PGLYCt6: 2 Phosphoglycolate transport inout via proton symport | H+ [extracellular space] + 2-Phosphoglycolate [extracellular space] ⇌ 2-Phosphoglycolate [cytosol] + H+ [cytosol] | several | - | - | -
ABTt_1: L arabinitol transport via passive diffusion | L Arabinitol [extracellular space] ⇌ L Arabinitol [cytosol] | several | - | - | -
AGMPTRCtpp: Agmatine/putrescine antiporter (periplasm) | Putrescine [cytosol] + Agmatine [periplasm] ⇌ Agmatine [cytosol] + Putrescine [periplasm] | several | - | WP_089108380.1 | -
ALAabc: L-alanine transport via ABC system | ATP [cytosol] + H2O [cytosol] + L-Alanine [extracellular space] → ADP [cytosol] + L-Alanine [cytosol] + H+ [cytosol] + Phosphate [cytosol] | several | - | WP_089109906.1 and WP_089109907.1 and WP_089109908.1 and WP_089109909.1 and WP_089109918.1 | -
ARBTpts: Arbutin transport via PEPPyr PTS | Phosphoenolpyruvate [cytosol] + Arbutin [extracellular space] → Arbutin 6-phosphate [cytosol] + Pyruvate [cytosol] | several | - | - | -
ASPt2r: L aspartate reversible transport via proton symport | L-Aspartate [extracellular space] + H+ [extracellular space] ⇌ L-Aspartate [cytosol] + H+ [cytosol] | several | - | WP_089109752.1 | -
BTDt6_RR: Butanediol transport inout via proton symport | H+ [extracellular space] + R R 2 3 Butanediol [extracellular space] → H+ [cytosol] + R R 2 3 Butanediol [cytosol] | several | - | - | -
CA2abc1: Calcium efflux  via ABC system | ATP [cytosol] + Calcium [cytosol] + H2O [cytosol] → ADP [cytosol] + H+ [cytosol] + Phosphate [cytosol] + Calcium [extracellular space] | several | 3.6.3, 3.6.3.8 | WP_089109643.1 | -
CD2abc1: Cadmium transport out via ABC system | ATP [cytosol] + Cadmium [cytosol] + H2O [cytosol] → ADP [cytosol] + H+ [cytosol] + Phosphate [cytosol] + Cadmium [extracellular space] | several | 3.6.3.46 | WP_089108455.1 or WP_089108466.1 or WP_089108506.1 | -
CD2t4: Cadminum transport out via antiport | Cadmium [cytosol] + H+ [extracellular space] + Potassium [extracellular space] → H+ [cytosol] + Potassium [cytosol] + Cadmium [extracellular space] | several | - | WP_089109088.1 | -
CEL6abc: Oligo-cellulose (6) transport via ABC system | ATP [cytosol] + H2O [cytosol] + Cellulose (n=6 repeating units) [extracellular space] → ADP [cytosol] + H+ [cytosol] + Phosphate [cytosol] + Cellulose (n=6 repeating units) [cytosol] | several | - | - | -
CHLabc: Choline transport via ABC system | ATP [cytosol] + H2O [cytosol] + Choline [extracellular space] → ADP [cytosol] + Choline [cytosol] + H+ [cytosol] + Phosphate [cytosol] | several | - | (WP_089108451.1 and WP_089108634.1) or (WP_089108883.1 and WP_089108884.1 and WP_089108885.1 and WP_089108886.1) | -
CHOLSabc_1: Choline sulfate transport in via ABC system | ATP [cytosol] + H2O [cytosol] + Choline sulfate [extracellular space] → ADP [cytosol] + H+ [cytosol] + Phosphate [cytosol] + Choline sulfate [cytosol] | several | - | WP_089108883.1 and WP_089108884.1 and WP_089108885.1 and WP_089108886.1 | -
COabc: Cobalt transport via ABC system | ATP [cytosol] + H2O [cytosol] + Co2+ [extracellular space] → ADP [cytosol] + Co2+ [cytosol] + H+ [cytosol] + Phosphate [cytosol] | several | - | (WP_089108712.1 and WP_089108713.1) or (WP_089109042.1 and WP_089109043.1 and WP_089109044.1) | -
CRNabc: L-carnitine transport via ABC system | ATP [cytosol] + H2O [cytosol] + L-Carnitine [extracellular space] → ADP [cytosol] + L-Carnitine [cytosol] + H+ [cytosol] + Phosphate [cytosol] | several | - | (WP_089108451.1 and WP_089108634.1) or (WP_089108883.1 and WP_089108884.1 and WP_089108885.1 and WP_089108886.1) | -
CSNt2: Cytosine transport in via proton symport | Cytosine [extracellular space] + H+ [extracellular space] → Cytosine [cytosol] + H+ [cytosol] | several | - | WP_089109134.1 | -
Cut1: Copper export via ATPase | ATP [cytosol] + Cu2+ [cytosol] + H2O [cytosol] → ADP [cytosol] + H+ [cytosol] + Phosphate [cytosol] + Cu2+ [extracellular space] | several | 3.6.3.4 | WP_089108458.1 | -
CYSTabc: L cystine transport via ABC system | ATP [cytosol] + H2O [cytosol] + L-Cystathionine [extracellular space] → ADP [cytosol] + L-Cystathionine [cytosol] + H+ [cytosol] + Phosphate [cytosol] | several | - | - | -
DACTt3: Diacetyl transport out via proton antiport | H+ [extracellular space] + Diacetyl [cytosol] → H+ [cytosol] + Diacetyl [extracellular space] | several | - | - | -
DALAt2r: D-alanine transport via proton symport | D-Alanine [extracellular space] + H+ [extracellular space] ⇌ D-Alanine [cytosol] + H+ [cytosol] | several | - | WP_089108076.1 or WP_089108599.1 | -
DDCAt2pp: Dodecanoate transport via proton symport | Dodecanoate (n-C12:0) [periplasm] + H+ [periplasm] → Dodecanoate (n-C12:0) [cytosol] + H+ [cytosol] | several | - | - | -
DEXTRINt2: Dextrin transport in via proton symport | H+ [extracellular space] + Dextrin [extracellular space] → H+ [cytosol] + Dextrin [cytosol] | several | - | - | -
DHAt: Dihydroxyacetone transport via facilitated diffusion | Dihydroxyacetone [extracellular space] ⇌ Dihydroxyacetone [cytosol] | several | - | - | -
DIPEPabc15: Dipeptide transport via ABC system  cgly | ATP [cytosol] + H2O [cytosol] + Cys-Gly [extracellular space] → ADP [cytosol] + Cys-Gly [cytosol] + H+ [cytosol] + Phosphate [cytosol] | several | - | WP_089108641.1 and WP_089108663.1 and WP_089108664.1 and WP_089108665.1 | -
DSERt2: D-serine transport via proton symport | H+ [extracellular space] + D-Serine [extracellular space] ⇌ H+ [cytosol] + D-Serine [cytosol] | several | - | WP_089108076.1 or WP_089108599.1 | -
FE2abc: Iron (II) transport via ABC system | ATP [cytosol] + H2O [cytosol] + Fe2+ [extracellular space] → ADP [cytosol] + Fe2+ [cytosol] + H+ [cytosol] + Phosphate [cytosol] | several | - | WP_089108021.1 or WP_089109280.1 | -
FE3abc: Iron (III) transport via ABC system | ATP [cytosol] + H2O [cytosol] + Fe3+ [extracellular space] → ADP [cytosol] + Fe3+ [cytosol] + H+ [cytosol] + Phosphate [cytosol] | several | 3.6.3.30 | WP_089109278.1 and WP_089109287.1 and WP_089109369.1 | -
FUMt2r: Fumarate reversible transport via symport | Fumarate [extracellular space] + H+ [extracellular space] ⇌ Fumarate [cytosol] + H+ [cytosol] | several | - | WP_089108531.1 | -
GALCTNt2r: D-galactonate transport via proton symport, reversible | D-Galactonate [extracellular space] + H+ [extracellular space] ⇌ D-Galactonate [cytosol] + H+ [cytosol] | several | - | WP_089108337.1 | -
GALURt2r: D-galacturonate transport via proton symport, reversible | D-Galacturonate [extracellular space] + H+ [extracellular space] ⇌ D-Galacturonate [cytosol] + H+ [cytosol] | several | - | WP_089108337.1 or WP_089108905.1 | -
GBBTNabc: Gamma butyrobetaine transport in via ABC system | ATP [cytosol] + H2O [cytosol] + Gamma-butyrobetaine [extracellular space] → ADP [cytosol] + Gamma-butyrobetaine [cytosol] + H+ [cytosol] + Phosphate [cytosol] | several | - | WP_089108883.1 and WP_089108884.1 and WP_089108885.1 and WP_089108886.1 | -
GLCNt2ir: D gluconate transport via proton symport | H+ [extracellular space] + D Gluconate [extracellular space] → H+ [cytosol] + D Gluconate [cytosol] | several | - | WP_089108980.1 | -
GLCNt2r: D-gluconate transport via proton symport, reversible | D-Gluconate [extracellular space] + H+ [extracellular space] ⇌ D-Gluconate [cytosol] + H+ [cytosol] | several | - | WP_089108980.1 | -
GLCURt2r: D-glucuronate transport via proton symport, reversible | D-Glucuronate [extracellular space] + H+ [extracellular space] ⇌ D-Glucuronate [cytosol] + H+ [cytosol] | several | - | WP_089108337.1 or WP_089108905.1 | -
GLNabc: L-glutamine transport via ABC system | ATP [cytosol] + H2O [cytosol] + L-Glutamine [extracellular space] → ADP [cytosol] + L-Glutamine [cytosol] + H+ [cytosol] + Phosphate [cytosol] | several | 3.6.3.21 | (WP_089108181.1 and WP_089108182.1 and WP_089108183.1 and WP_089108184.1) or (WP_089108670.1 and WP_089108671.1 and WP_089108672.1 and WP_089108673.1) | -
GLUabc: L-glutamate transport via ABC system | ATP [cytosol] + H2O [cytosol] + L-Glutamate [extracellular space] → ADP [cytosol] + L-Glutamate [cytosol] + H+ [cytosol] + Phosphate [cytosol] | several | 3.6.3.21 | WP_089109223.1 and WP_089109224.1 | -
GLUt2r: L glutamate transport via proton symport  reversible | L-Glutamate [extracellular space] + H+ [extracellular space] ⇌ L-Glutamate [cytosol] + H+ [cytosol] | several | - | WP_089109752.1 | -
GLUt4: Na+/glutamate symport | L-Glutamate [extracellular space] + Sodium [extracellular space] → L-Glutamate [cytosol] + Sodium [cytosol] | several | - | WP_089109752.1 | -
GLYBabc: Glycine betaine transport via ABC system | ATP [cytosol] + H2O [cytosol] + Glycine betaine [extracellular space] → ADP [cytosol] + Glycine betaine [cytosol] + H+ [cytosol] + Phosphate [cytosol] | several | - | (WP_089108451.1 and WP_089108634.1) or (WP_089108883.1 and WP_089108884.1 and WP_089108885.1 and WP_089108886.1) | -
GLYBt2r: Glycine betaine transport via proton symport, reversible | Glycine betaine [extracellular space] + H+ [extracellular space] ⇌ Glycine betaine [cytosol] + H+ [cytosol] | several | - | - | -
GLYCt1: Glycerol transport via uniport (facilitated diffusion) | Glycerol [extracellular space] → Glycerol [cytosol] | several | - | WP_089108010.1 | -
HDCAt2pp: Hexadecanoate transport via proton symport | H+ [periplasm] + Hexadecanoate (n-C16:0) [periplasm] → H+ [cytosol] + Hexadecanoate (n-C16:0) [cytosol] | several | - | WP_089110098.1 | -
HISt2r: L histidine reversible transport via proton symport | H+ [extracellular space] + L-Histidine [extracellular space] ⇌ H+ [cytosol] + L-Histidine [cytosol] | several | - | WP_089109654.1 | -
HPACt2r: Ydroxyphenylacetate transport in via proton symporter | H+ [extracellular space] + 4-Hydroxyphenylacetate [extracellular space] ⇌ H+ [cytosol] + 4-Hydroxyphenylacetate [cytosol] | several | - | - | -
HQNt6: Hydroquinone transport inout via proton symport | H+ [extracellular space] + Hydroquinone [extracellular space] ⇌ H+ [cytosol] + Hydroquinone [cytosol] | several | - | - | -
ILEabc: L-isoleucine transport via ABC system | ATP [cytosol] + H2O [cytosol] + L-Isoleucine [extracellular space] → ADP [cytosol] + H+ [cytosol] + L-Isoleucine [cytosol] + Phosphate [cytosol] | several | - | WP_089109906.1 and WP_089109907.1 and WP_089109908.1 and WP_089109909.1 and WP_089109918.1 | -
ILEt2r: L isoleucine reversible transport via proton symport | H+ [extracellular space] + L-Isoleucine [extracellular space] ⇌ H+ [cytosol] + L-Isoleucine [cytosol] | several | - | WP_089108121.1 | -
Kt1: Potassium transport via uniport (facilitated diffusion) | Potassium [extracellular space] → Potassium [cytosol] | several | - | WP_089108890.1 | -
LEUabc: L-leucine transport via ABC system | ATP [cytosol] + H2O [cytosol] + L-Leucine [extracellular space] → ADP [cytosol] + H+ [cytosol] + L-Leucine [cytosol] + Phosphate [cytosol] | several | - | WP_089109906.1 and WP_089109907.1 and WP_089109908.1 and WP_089109909.1 and WP_089109918.1 | -
LEUt2r: L leucine reversible transport via proton symport | H+ [extracellular space] + L-Leucine [extracellular space] ⇌ H+ [cytosol] + L-Leucine [cytosol] | several | - | WP_089108121.1 | -
MALt2r: L malate reversible transport via proton symport | H+ [extracellular space] + L-Malate [extracellular space] ⇌ H+ [cytosol] + L-Malate [cytosol] | several | - | WP_089108531.1 | -
MALTHPabc | ATP [cytosol] + H2O [cytosol] + Maltoheptaose [extracellular space] → ADP [cytosol] + H+ [cytosol] + Maltoheptaose [cytosol] + Phosphate [cytosol] | several | - | - | -
MAN1Pt6: MAN1P transport inout via proton symport | H+ [extracellular space] + D-Mannose 1-phosphate [extracellular space] ⇌ H+ [cytosol] + D-Mannose 1-phosphate [cytosol] | several | - | - | -
METabc: L-methionine transport via ABC system | ATP [cytosol] + H2O [cytosol] + L-Methionine [extracellular space] → ADP [cytosol] + H+ [cytosol] + L-Methionine [cytosol] + Phosphate [cytosol] | several | - | (WP_089108515.1 and WP_089108559.1 and WP_089108560.1) or (WP_089109961.1 and WP_089109962.1 and WP_089109982.1) | -
METSabc: L methionine S oxide transport via ABC system | ATP [cytosol] + H2O [cytosol] + L Methionine S oxide [extracellular space] → ADP [cytosol] + H+ [cytosol] + Phosphate [cytosol] + L Methionine S oxide [cytosol] | several | - | WP_089109961.1 and WP_089109962.1 and WP_089109982.1 | -
METSRabc: L methionine R oxide transport via ABC system | ATP [cytosol] + H2O [cytosol] + L methionine R oxide [extracellular space] → ADP [cytosol] + H+ [cytosol] + Phosphate [cytosol] + L methionine R oxide [cytosol] | several | - | WP_089109961.1 and WP_089109962.1 and WP_089109982.1 | -
MG2abc: Magnesium transport via ABC system | ATP [cytosol] + H2O [cytosol] + Magnesium [extracellular space] → ADP [cytosol] + H+ [cytosol] + Magnesium [cytosol] + Phosphate [cytosol] | several | 3.6.3.2 | WP_089109326.1 | -
MNt2: Manganese transport in via proton symport | H+ [extracellular space] + Mn2+ [extracellular space] → H+ [cytosol] + Mn2+ [cytosol] | several | - | WP_089108452.1 | -
MOBDabc: Molybdate transport via ABC system | ATP [cytosol] + H2O [cytosol] + Molybdate [extracellular space] → ADP [cytosol] + H+ [cytosol] + Molybdate [cytosol] + Phosphate [cytosol] | several | 3.6.3.29 | - | -
MSO3abc: Methanesulfonate transport via ABC system | ATP [cytosol] + H2O [cytosol] + Methanesulfonate [extracellular space] → ADP [cytosol] + H+ [cytosol] + Methanesulfonate [cytosol] + Phosphate [cytosol] | several | - | - | -
NAt3_2: Sodium proton antiporter (H:NA is 2) | Sodium [cytosol] + 2 H+ [extracellular space] → 2 H+ [cytosol] + Sodium [extracellular space] | several | - | WP_089109659.1 | -
OCDCAt2pp: Octadecanoate transport via proton symport | H+ [periplasm] + Octadecanoate (n-C18:0) [periplasm] → H+ [cytosol] + Octadecanoate (n-C18:0) [cytosol] | several | - | - | -
PDIMAT: Pdima translocase | Phthiocerol dimycocerosate A (Mtb) [cytosol] → Phthiocerol dimycocerosate A (Mtb) [extracellular space] | several | - | - | -
PIabc: Phosphate transport via ABC system | ATP [cytosol] + H2O [cytosol] + Phosphate [extracellular space] → ADP [cytosol] + H+ [cytosol] + 2 Phosphate [cytosol] | several | 3.6.3.27 | WP_089109578.1 or (WP_089108845.1 and WP_089109578.1 and WP_089109579.1 and WP_089109580.1 and WP_089109581.1) | -
PROabc: L-proline transport via ABC system | ATP [cytosol] + H2O [cytosol] + L-Proline [extracellular space] → ADP [cytosol] + H+ [cytosol] + Phosphate [cytosol] + L-Proline [cytosol] | several | - | WP_089108451.1 and WP_089108634.1 | -
PSER_Lt6: O Phospho L serine transport in via proton symport | H+ [extracellular space] + O-Phospho-L-serine [extracellular space] ⇌ H+ [cytosol] + O-Phospho-L-serine [cytosol] | several | - | - | -
RAFFINt2: Raffinose transport in via proton symport | H+ [extracellular space] + Raffinose [extracellular space] → H+ [cytosol] + Raffinose [cytosol] | several | - | - | -
RIBabc: D-ribose transport via ABC system | ATP [cytosol] + H2O [cytosol] + D-Ribose [extracellular space] → ADP [cytosol] + H+ [cytosol] + Phosphate [cytosol] + D-Ribose [cytosol] | several | 3.6.3.17 | WP_089109720.1 and WP_089110037.1 | -
RIBFLVt2: Riboflavin transport in via proton symport | H+ [extracellular space] + Riboflavin [extracellular space] → H+ [cytosol] + Riboflavin [cytosol] | several | - | WP_089109893.1 | -
SERt2r: L serine reversible transport via proton symport | H+ [extracellular space] + L-Serine [extracellular space] ⇌ H+ [cytosol] + L-Serine [cytosol] | several | - | WP_089108076.1 or WP_089108599.1 | -
SPMDt2pp: Spermidine transport in via proton symport | H+ [periplasm] + Spermidine [periplasm] → H+ [cytosol] + Spermidine [cytosol] | several | - | - | -
St: Sulfur diffusion | Sulfur [extracellular space] ⇌ Sulfur [cytosol] | several | - | none (spontaneous) | -
THMabc: Thiamine transport via ABC system | ATP [cytosol] + H2O [cytosol] + Thiamin [extracellular space] → ADP [cytosol] + H+ [cytosol] + Phosphate [cytosol] + Thiamin [cytosol] | several | - | - | -
TTDCAt2pp: Tetradecanoate transport via proton symport | H+ [periplasm] + Tetradecanoate (n-C14:0) [periplasm] → H+ [cytosol] + Tetradecanoate (n-C14:0) [cytosol] | several | - | - | -
URAt2: Uracil transport in via proton symport | H+ [extracellular space] + Uracil [extracellular space] → H+ [cytosol] + Uracil [cytosol] | several | - | WP_089108628.1 | -
URATEt_1: Urate permease | H+ [extracellular space] + Urate [extracellular space] ⇌ H+ [cytosol] + Urate [cytosol] | several | - | WP_089108509.1 or WP_089108826.1 | -
VALabc: L-valine transport via ABC system | ATP [cytosol] + H2O [cytosol] + L-Valine [extracellular space] → ADP [cytosol] + H+ [cytosol] + Phosphate [cytosol] + L-Valine [cytosol] | several | - | WP_089109906.1 and WP_089109907.1 and WP_089109908.1 and WP_089109909.1 and WP_089109918.1 | -
VALt2r: L valine reversible transport via proton symport | H+ [extracellular space] + L-Valine [extracellular space] ⇌ H+ [cytosol] + L-Valine [cytosol] | several | - | WP_089108121.1 | -
XANt2: Xanthine transport in via proton symport | H+ [extracellular space] + Xanthine [extracellular space] → H+ [cytosol] + Xanthine [cytosol] | several | - | WP_089108509.1 or WP_089108826.1 | -
XYLt2: D-xylose transport in via proton symport | H+ [extracellular space] + D-Xylose [extracellular space] → H+ [cytosol] + D-Xylose [cytosol] | several | - | WP_089108868.1 | -
NO2t2r: Nitrite transport in via proton symport, reversible | H+ [extracellular space] + Nitrite [extracellular space] ⇌ H+ [cytosol] + Nitrite [cytosol] | several | - | - | -
NO2t3: Nitrite transport out via proton antiport | Nitrite [cytosol] + H+ [extracellular space] → H+ [cytosol] + Nitrite [extracellular space] | several | - | WP_089109291.1 | -
NO3t7: Nitrate transport in via nitrite antiport | Nitrite [cytosol] + Nitrate [extracellular space] → Nitrate [cytosol] + Nitrite [extracellular space] | several | - | WP_089109291.1 | -
ZN2t4: Zinc transport out via antiport | Zinc [cytosol] + H+ [extracellular space] + Potassium [extracellular space] → H+ [cytosol] + Potassium [cytosol] + Zinc [extracellular space] | several | - | WP_089109088.1 | -
ZNabc: Zinc transport via ABC system | ATP [cytosol] + H2O [cytosol] + Zinc [extracellular space] → ADP [cytosol] + H+ [cytosol] + Phosphate [cytosol] + Zinc [cytosol] | several | 3.6.3.5 | (WP_089108646.1 and WP_089110062.1 and WP_089110063.1) or (WP_089109238.1 and WP_089110062.1 and WP_089110063.1) | -

Genes: WP_089108380.1, WP_089109906.1, WP_089109907.1, WP_089109908.1, WP_089109909.1, WP_089109918.1, WP_089109752.1, WP_089109643.1, WP_089108455.1, WP_089108466.1, WP_089108506.1, WP_089109088.1, WP_089108451.1, WP_089108634.1, WP_089108883.1, WP_089108884.1, WP_089108885.1, WP_089108886.1, WP_089108712.1, WP_089108713.1, WP_089109042.1, WP_089109043.1, WP_089109044.1, WP_089109134.1, WP_089108458.1, WP_089108076.1, WP_089108599.1, WP_089108641.1, WP_089108663.1, WP_089108664.1, WP_089108665.1, WP_089108021.1, WP_089109280.1, WP_089109278.1, WP_089109287.1, WP_089109369.1, WP_089108531.1, WP_089108337.1, WP_089108905.1, WP_089108980.1, WP_089108181.1, WP_089108182.1, WP_089108183.1, WP_089108184.1, WP_089108670.1, WP_089108671.1, WP_089108672.1, WP_089108673.1, WP_089109223.1, WP_089109224.1, WP_089108010.1, WP_089110098.1, WP_089109654.1, WP_089108121.1, WP_089108890.1, WP_089108515.1, WP_089108559.1, WP_089108560.1, WP_089109961.1, WP_089109962.1, WP_089109982.1, WP_089109326.1, WP_089108452.1, WP_089109659.1, WP_089109291.1, WP_089109578.1, WP_089108845.1, WP_089109579.1, WP_089109580.1, WP_089109581.1, WP_089109720.1, WP_089110037.1, WP_089109893.1, WP_089108628.1, WP_089108509.1, WP_089108826.1, WP_089108868.1, WP_089108646.1, WP_089110062.1, WP_089110063.1, WP_089109238.1